Toluene degradation - Pectobacterium parvum
KEGG pathway ppav00623
Organism: Pectobacterium parvum (Prokaryotes > Bacteria > Enterobacteria > Pectobacterium)
Projected from a reference pathway through KEGG orthologs, so not all of it need apply to this organism.
Class: Metabolism > Xenobiotics biodegradation and metabolism

[Reactions]
- 3-Chloro-2-methyldienelactone => 3-Chloro-2-methylmaleylacetate. 3-Chloro-2-methyldienelactone + H2O <=> 3-Chloro-2-methylmaleylacetate (R09220, EC 3.1.1.45). Catalysed by carboxymethylenebutenolidase: LOZ86_01745.
- 2-Chloro-5-methyl-cis-dienelactone => 2-Chloro-5-methylmaleylacetate. 2-Chloro-5-methyl-cis-dienelactone + H2O <=> 2-Chloro-5-methylmaleylacetate (R09222, EC 3.1.1.45). Catalysed by carboxymethylenebutenolidase: LOZ86_01745.
